AMP biosynthesis via de novo pathway in Anaerobium acetethylicum

Class: Purine metabolism. Proteins placed by automatic annotation (unreviewed entries).

Sub-pathway: AMP from IMP
Step 1 of 2: adenylosuccinate synthase (EC 6.3.4.4). Genes: purA (SAMN05421730_100537, A0A1D3TRU8)
  IMP + L-aspartate + GTP = N(6)-(1,2-dicarboxyethyl)-AMP + GDP + phosphate + 2 H(+) [RHEA:15753]
Step 2 of 2: adenylosuccinate lyase (EC 4.3.2.2). Genes: SAMN05421730_100535 (A0A1D3TRT6)
  (2S)-2-[5-amino-1-(5-phospho-beta-D-ribosyl)imidazole-4-carboxamido]succinate = 5-amino-1-(5-phospho-beta-D-ribosyl)imidazole-4-carboxamide + fumarate [RHEA:23920]
  N(6)-(1,2-dicarboxyethyl)-AMP = fumarate + AMP [RHEA:16853]
